Tetrahydrofolate interconversion in Yersinia pseudotuberculosis IP 32953

Class: One-carbon metabolism. Proteins placed by automatic annotation (unreviewed entries).

Member: methylenetetrahydrofolate reductase (NADH) (EC 1.5.1.54); methylenetetrahydrofolate reductase [NAD(P)H] (EC 1.5.1.20). Genes: YPTB0345 (Q66FJ1), metF (YPTB0107, Q66G75)
  (6S)-5-methyl-5,6,7,8-tetrahydrofolate + NAD(+) = (6R)-5,10-methylene-5,6,7,8-tetrahydrofolate + NADH + H(+) [RHEA:19821]
